Organism: Flavobacterium profundi. Proteins placed by automatic annotation (unreviewed entries).

Sub-pathway: AMP from ADP
Step 1 of 1: adenylate kinase (EC 2.7.4.3). Genes: adk (GOQ30_01515, A0A6I4IEH6)
  AMP + ATP = 2 ADP [RHEA:12973]

Pathway: AMP biosynthesis via salvage pathway (purine metabolism) in Flavobacterium profundi.
